Organism: Neoasaia chiangmaiensis NBRC 101099, genome GCF_002005465.1 (Alphaproteobacteria); 4 of 10 orthologous groups of one pathway present.

- AcoB, Pyruvate/2-oxoglutarate/acetoin dehydrogenase complex, dehydrogenase (E1) component, beta subunit (COG0022; EC 1.2.4.1): A0U93_RS04695 (WP_077806318.1, 453 aa)
- AceF, Pyruvate/2-oxoglutarate dehydrogenase complex, dihydrolipoamide acyltransferase (E2) component (COG0508; EC 2.3.1.12): A0U93_RS01210 (WP_077805760.1, 427 aa), A0U93_RS04690 (WP_077806317.1, 416 aa)
- AcoA, TPP-dependent pyruvate or acetoin dehydrogenase subunit alpha (COG1071; EC 1.2.4.1): A0U93_RS04700 (WP_077806319.1, 339 aa)
- PDC1, TPP-dependent 2-oxoacid decarboxylase, includes indolepyruvate decarboxylase (COG3961; EC 4.1.1.1): A0U93_RS01615 (WP_077805818.1, 558 aa)
Not found in this genome: PorA (COG0674), PorB (COG1013), PorG (COG1014), PorD (COG1144), PflD (COG1882), AceE (COG2609)

Pathway or system: Pyruvate oxidation.
